Organism: Granulicella tundricola MP5ACTX9. Proteins placed by automatic annotation (unreviewed entries).

Other members. Genes: AciX9_1059 (E8X2Y8)

Pathway: UMP biosynthesis via salvage pathway (pyrimidine metabolism) in Granulicella tundricola MP5ACTX9.
